Pentose phosphate pathway in Mariprofundus erugo

Class: Carbohydrate degradation. Proteins placed by automatic annotation (unreviewed entries).

Sub-pathway: D-ribose 5-phosphate from D-ribulose 5-phosphate (non-oxidative stage)
Step 1 of 1: ribose-5-phosphate isomerase (EC 5.3.1.6). Genes: rpiA (FEF65_07550, A0A5R9GLF3)
  aldehydo-D-ribose 5-phosphate = D-ribulose 5-phosphate [RHEA:14657]

Sub-pathway: D-ribulose 5-phosphate from D-glucose 6-phosphate (oxidative stage)
Step 1 of 3: glucose-6-phosphate dehydrogenase (NADP(+)) (EC 1.1.1.49); glucose-6-phosphate dehydrogenase [NAD(P)(+)] (EC 1.1.1.363). Genes: zwf (FEF65_07605, A0A5R9GQS9)
  D-glucose 6-phosphate + NADP(+) = 6-phospho-D-glucono-1,5-lactone + NADPH + H(+) [RHEA:15841]
Step 2 of 3: 6-phosphogluconolactonase (EC 3.1.1.31). Genes: pgl (FEF65_07615, A0A5R9GLG3)
  6-phospho-D-glucono-1,5-lactone + H2O = 6-phospho-D-gluconate + H(+) [RHEA:12556]

Not placed at a step:
Other members. Genes: gnd (FEF65_07610, A0A5R9GMM2)
